One subsystem of modelHpoBIGG (hanpo-GEM), a genome-scale metabolic model of Ogataea polymorpha: 572 reactions and 258 genes (part 4 of 4).

446. glycerol-3-phosphate acyltransferase (16:1), lipid particle, EC 2.3.1.15, 2.3.1.42
   glycerol 3-phosphate + palmitoleoyl-CoA(4-) => CoA + 1-acyl-sn-glycerol 3-phosphate (16:1)  (lipid particle)
   Genes: Hanpo2_15991 or Hanpo2_16530
   Evidence: PMID 22345606
   Note: Included by getModelFromHomology

447. 1-acyl-sn-glycerol-3-phosphate acyltransferase (1-16:1, 2-18:1), lipid particle, EC 2.3.1.51, 3.1.1.3
   oleoyl-CoA + 1-acyl-sn-glycerol 3-phosphate (16:1) => CoA + phosphatidate (1-16:1, 2-18:1)  (lipid particle)
   Genes: Hanpo2_15775 or Hanpo2_16477
   Evidence: PMID 22345606
   Note: Included by getModelFromHomology

448. glycerol-3-phosphate acyltransferase (18:0), lipid particle, EC 2.3.1.15, 2.3.1.42
   glycerol 3-phosphate + stearoyl-CoA => CoA + 1-acyl-sn-glycerol 3-phosphate (18:0)  (lipid particle)
   Genes: Hanpo2_15991 or Hanpo2_16530
   Evidence: PMID 22345606
   Note: Included by getModelFromHomology

449. 1-acyl-sn-glycerol-3-phosphate acyltransferase (1-18:0, 2-18:1), lipid particle, EC 2.3.1.51, 3.1.1.3
   oleoyl-CoA + 1-acyl-sn-glycerol 3-phosphate (18:0) => CoA + phosphatidate (1-18:0, 2-18:1)  (lipid particle)
   Genes: Hanpo2_15775 or Hanpo2_16477
   Evidence: PMID 22345606
   Note: Included by getModelFromHomology

450. glycerol-3-phosphate acyltransferase (18:1), lipid particle, EC 2.3.1.15, 2.3.1.42
   glycerol 3-phosphate + oleoyl-CoA => CoA + 1-acyl-sn-glycerol 3-phosphate (18:1)  (lipid particle)
   Genes: Hanpo2_15991 or Hanpo2_16530
   Evidence: PMID 22345606
   Note: Included by getModelFromHomology

451. 1-acyl-sn-glycerol-3-phosphate acyltransferase (1-18:1, 2-18:1), lipid particle, EC 2.3.1.51, 3.1.1.3
   oleoyl-CoA + 1-acyl-sn-glycerol 3-phosphate (18:1) => CoA + phosphatidate (1-18:1, 2-18:1)  (lipid particle)
   Genes: Hanpo2_15775 or Hanpo2_16477
   Evidence: PMID 22345606
   Note: Included by getModelFromHomology

452. dihydroxyacetone phosphate acyltransferase (16:0), lipid particle, EC 2.3.1.15, 2.3.1.42
   dihydroxyacetone phosphate + palmitoyl-CoA => CoA + acylglycerone phosphate (16:0)  (lipid particle)
   Genes: Hanpo2_15991 or Hanpo2_16530
   Evidence: PMID 22345606
   Note: Included by getModelFromHomology

453. dihydroxyacetone phosphate acyltransferase (16:1), lipid particle, EC 2.3.1.15, 2.3.1.42
   dihydroxyacetone phosphate + palmitoleoyl-CoA(4-) => CoA + acylglycerone phosphate (16:1)  (lipid particle)
   Genes: Hanpo2_15991 or Hanpo2_16530
   Evidence: PMID 22345606
   Note: Included by getModelFromHomology

454. dihydroxyacetone phosphate acyltransferase (18:0), lipid particle, EC 2.3.1.15, 2.3.1.42
   dihydroxyacetone phosphate + stearoyl-CoA => CoA + acylglycerone phosphate (18:0)  (lipid particle)
   Genes: Hanpo2_15991 or Hanpo2_16530
   Evidence: PMID 22345606
   Note: Included by getModelFromHomology

455. dihydroxyacetone phosphate acyltransferase (18:1), lipid particle, EC 2.3.1.15, 2.3.1.42
   dihydroxyacetone phosphate + oleoyl-CoA => CoA + acylglycerone phosphate (18:1)  (lipid particle)
   Genes: Hanpo2_15991 or Hanpo2_16530
   Evidence: PMID 22345606
   Note: Included by getModelFromHomology

456. CDP-diacylglycerol synthase (1-16:0, 2-16:1), mitochondrial membrane, EC 2.7.7.41
   phosphatidate (1-16:0, 2-16:1) + CTP + H+ <=> diphosphate + CDP-diacylglycerol (1-16:0, 2-16:1)  (mitochondrial membrane)
   Genes: Hanpo2_80848
   Evidence: PMID 22345606
   Note: Included by getModelFromHomology

457. CDP-diacylglycerol synthase (1-16:1, 2-16:1), mitochondrial membrane, EC 2.7.7.41
   CTP + H+ + phosphatidate (1-16:1, 2-16:1) <=> diphosphate + CDP-diacylglycerol (1-16:1, 2-16:1)  (mitochondrial membrane)
   Genes: Hanpo2_80848
   Evidence: PMID 22345606
   Note: Included by getModelFromHomology

458. CDP-diacylglycerol synthase (1-18:0, 2-16:1), mitochondrial membrane, EC 2.7.7.41
   CTP + H+ + phosphatidate (1-18:0, 2-16:1) <=> diphosphate + CDP-diacylglycerol (1-18:0, 2-16:1)  (mitochondrial membrane)
   Genes: Hanpo2_80848
   Evidence: PMID 22345606
   Note: Included by getModelFromHomology

459. CDP-diacylglycerol synthase (1-18:1, 2-16:1), mitochondrial membrane, EC 2.7.7.41
   CTP + H+ + phosphatidate (1-18:1, 2-16:1) <=> diphosphate + CDP-diacylglycerol (1-18:1, 2-16:1)  (mitochondrial membrane)
   Genes: Hanpo2_80848
   Evidence: PMID 22345606
   Note: Included by getModelFromHomology

460. CDP-diacylglycerol synthase (1-16:0, 2-18:1), mitochondrial membrane, EC 2.7.7.41
   CTP + H+ + phosphatidate (1-16:0, 2-18:1) <=> diphosphate + CDP-diacylglycerol (1-16:0, 2-18:1)  (mitochondrial membrane)
   Genes: Hanpo2_80848
   Evidence: PMID 22345606
   Note: Included by getModelFromHomology

461. CDP-diacylglycerol synthase (1-16:1, 2-18:1), mitochondrial membrane, EC 2.7.7.41
   CTP + H+ + phosphatidate (1-16:1, 2-18:1) <=> diphosphate + CDP-diacylglycerol (1-16:1, 2-18:1)  (mitochondrial membrane)
   Genes: Hanpo2_80848
   Evidence: PMID 22345606
   Note: Included by getModelFromHomology

462. PS decarboxylase (1-16:0, 2-16:1), mitochondrial membrane, EC 4.1.1.65
   H+ + phosphatidyl-L-serine (1-16:0, 2-16:1) => CO2 + phosphatidylethanolamine (1-16:0, 2-16:1)  (mitochondrial membrane)
   Genes: Hanpo2_15833 or Hanpo2_80959
   Evidence: PMID 22345606
   Note: Included by getModelFromHomology

463. PS decarboxylase (1-16:1, 2-16:1), mitochondrial membrane, EC 4.1.1.65
   H+ + phosphatidyl-L-serine (1-16:1, 2-16:1) => CO2 + phosphatidylethanolamine (1-16:1, 2-16:1)  (mitochondrial membrane)
   Genes: Hanpo2_15833 or Hanpo2_80959
   Evidence: PMID 22345606
   Note: Included by getModelFromHomology

464. PS decarboxylase (1-18:0, 2-16:1), mitochondrial membrane, EC 4.1.1.65
   H+ + phosphatidyl-L-serine (1-18:0, 2-16:1) => CO2 + phosphatidylethanolamine (1-18:0, 2-16:1)  (mitochondrial membrane)
   Genes: Hanpo2_15833 or Hanpo2_80959
   Evidence: PMID 22345606
   Note: Included by getModelFromHomology

465. PS decarboxylase (1-18:1, 2-16:1), mitochondrial membrane, EC 4.1.1.65
   H+ + phosphatidyl-L-serine (1-18:1, 2-16:1) => CO2 + phosphatidylethanolamine (1-18:1, 2-16:1)  (mitochondrial membrane)
   Genes: Hanpo2_15833 or Hanpo2_80959
   Evidence: PMID 22345606
   Note: Included by getModelFromHomology

466. PS decarboxylase (1-16:0, 2-18:1), mitochondrial membrane, EC 4.1.1.65
   H+ + phosphatidyl-L-serine (1-16:0, 2-18:1) => CO2 + phosphatidylethanolamine (1-16:0, 2-18:1)  (mitochondrial membrane)
   Genes: Hanpo2_15833 or Hanpo2_80959
   Evidence: PMID 22345606
   Note: Included by getModelFromHomology

467. PS decarboxylase (1-16:1, 2-18:1), mitochondrial membrane, EC 4.1.1.65
   H+ + phosphatidyl-L-serine (1-16:1, 2-18:1) => CO2 + phosphatidylethanolamine (1-16:1, 2-18:1)  (mitochondrial membrane)
   Genes: Hanpo2_15833 or Hanpo2_80959
   Evidence: PMID 22345606
   Note: Included by getModelFromHomology

468. PS decarboxylase (1-18:0, 2-18:1), mitochondrial membrane, EC 4.1.1.65
   H+ + phosphatidyl-L-serine (1-18:0, 2-18:1) => CO2 + phosphatidylethanolamine (1-18:0, 2-18:1)  (mitochondrial membrane)
   Genes: Hanpo2_15833 or Hanpo2_80959
   Evidence: PMID 22345606
   Note: Included by getModelFromHomology

469. PS decarboxylase (1-18:1, 2-18:1), mitochondrial membrane, EC 4.1.1.65
   H+ + phosphatidyl-L-serine (1-18:1, 2-18:1) => CO2 + phosphatidylethanolamine (1-18:1, 2-18:1)  (mitochondrial membrane)
   Genes: Hanpo2_15833 or Hanpo2_80959
   Evidence: PMID 22345606
   Note: Included by getModelFromHomology

470. PS decarboxylase (1-16:0, 2-16:1), Golgi membrane, EC 4.1.1.65
   phosphatidyl-L-serine (1-16:0, 2-16:1) + H+ => CO2 + phosphatidylethanolamine (1-16:0, 2-16:1)  (Golgi membrane)
   Genes: Hanpo2_80959
   Evidence: PMID 22345606
   Note: Included by getModelFromHomology

471. PS decarboxylase (1-16:1, 2-16:1), Golgi membrane, EC 4.1.1.65
   H+ + phosphatidyl-L-serine (1-16:1, 2-16:1) => CO2 + phosphatidylethanolamine (1-16:1, 2-16:1)  (Golgi membrane)
   Genes: Hanpo2_80959
   Evidence: PMID 22345606
   Note: Included by getModelFromHomology

472. PS decarboxylase (1-18:0, 2-16:1), Golgi membrane, EC 4.1.1.65
   H+ + phosphatidyl-L-serine (1-18:0, 2-16:1) => CO2 + phosphatidylethanolamine (1-18:0, 2-16:1)  (Golgi membrane)
   Genes: Hanpo2_80959
   Evidence: PMID 22345606
   Note: Included by getModelFromHomology

473. PS decarboxylase (1-18:1, 2-16:1), Golgi membrane, EC 4.1.1.65
   H+ + phosphatidyl-L-serine (1-18:1, 2-16:1) => CO2 + phosphatidylethanolamine (1-18:1, 2-16:1)  (Golgi membrane)
   Genes: Hanpo2_80959
   Evidence: PMID 22345606
   Note: Included by getModelFromHomology

474. PS decarboxylase (1-16:0, 2-18:1), Golgi membrane, EC 4.1.1.65
   H+ + phosphatidyl-L-serine (1-16:0, 2-18:1) => CO2 + phosphatidylethanolamine (1-16:0, 2-18:1)  (Golgi membrane)
   Genes: Hanpo2_80959
   Evidence: PMID 22345606
   Note: Included by getModelFromHomology

475. PS decarboxylase (1-16:1, 2-18:1), Golgi membrane, EC 4.1.1.65
   H+ + phosphatidyl-L-serine (1-16:1, 2-18:1) => CO2 + phosphatidylethanolamine (1-16:1, 2-18:1)  (Golgi membrane)
   Genes: Hanpo2_80959
   Evidence: PMID 22345606
   Note: Included by getModelFromHomology

476. PS decarboxylase (1-18:0, 2-18:1), Golgi membrane, EC 4.1.1.65
   H+ + phosphatidyl-L-serine (1-18:0, 2-18:1) => CO2 + phosphatidylethanolamine (1-18:0, 2-18:1)  (Golgi membrane)
   Genes: Hanpo2_80959
   Evidence: PMID 22345606
   Note: Included by getModelFromHomology

477. PS decarboxylase (1-18:1, 2-18:1), Golgi membrane, EC 4.1.1.65
   H+ + phosphatidyl-L-serine (1-18:1, 2-18:1) => CO2 + phosphatidylethanolamine (1-18:1, 2-18:1)  (Golgi membrane)
   Genes: Hanpo2_80959
   Evidence: PMID 22345606
   Note: Included by getModelFromHomology

478. PS decarboxylase (1-16:0, 2-16:1), vacuolar membrane, EC 4.1.1.65
   phosphatidyl-L-serine (1-16:0, 2-16:1) + H+ => CO2 + phosphatidylethanolamine (1-16:0, 2-16:1)  (vacuolar membrane)
   Genes: Hanpo2_80959
   Evidence: PMID 22345606
   Note: Included by getModelFromHomology

479. PS decarboxylase (1-16:1, 2-16:1), vacuolar membrane, EC 4.1.1.65
   H+ + phosphatidyl-L-serine (1-16:1, 2-16:1) => CO2 + phosphatidylethanolamine (1-16:1, 2-16:1)  (vacuolar membrane)
   Genes: Hanpo2_80959
   Evidence: PMID 22345606
   Note: Included by getModelFromHomology

480. PS decarboxylase (1-18:0, 2-16:1), vacuolar membrane, EC 4.1.1.65
   H+ + phosphatidyl-L-serine (1-18:0, 2-16:1) => CO2 + phosphatidylethanolamine (1-18:0, 2-16:1)  (vacuolar membrane)
   Genes: Hanpo2_80959
   Evidence: PMID 22345606
   Note: Included by getModelFromHomology

481. PS decarboxylase (1-18:1, 2-16:1), vacuolar membrane, EC 4.1.1.65
   H+ + phosphatidyl-L-serine (1-18:1, 2-16:1) => CO2 + phosphatidylethanolamine (1-18:1, 2-16:1)  (vacuolar membrane)
   Genes: Hanpo2_80959
   Evidence: PMID 22345606
   Note: Included by getModelFromHomology

482. PS decarboxylase (1-16:0, 2-18:1), vacuolar membrane, EC 4.1.1.65
   H+ + phosphatidyl-L-serine (1-16:0, 2-18:1) => CO2 + phosphatidylethanolamine (1-16:0, 2-18:1)  (vacuolar membrane)
   Genes: Hanpo2_80959
   Evidence: PMID 22345606
   Note: Included by getModelFromHomology

483. PS decarboxylase (1-16:1, 2-18:1), vacuolar membrane, EC 4.1.1.65
   H+ + phosphatidyl-L-serine (1-16:1, 2-18:1) => CO2 + phosphatidylethanolamine (1-16:1, 2-18:1)  (vacuolar membrane)
   Genes: Hanpo2_80959
   Evidence: PMID 22345606
   Note: Included by getModelFromHomology

484. PS decarboxylase (1-18:0, 2-18:1), vacuolar membrane, EC 4.1.1.65
   H+ + phosphatidyl-L-serine (1-18:0, 2-18:1) => CO2 + phosphatidylethanolamine (1-18:0, 2-18:1)  (vacuolar membrane)
   Genes: Hanpo2_80959
   Evidence: PMID 22345606
   Note: Included by getModelFromHomology

485. PS decarboxylase (1-18:1, 2-18:1), vacuolar membrane, EC 4.1.1.65
   H+ + phosphatidyl-L-serine (1-18:1, 2-18:1) => CO2 + phosphatidylethanolamine (1-18:1, 2-18:1)  (vacuolar membrane)
   Genes: Hanpo2_80959
   Evidence: PMID 22345606
   Note: Included by getModelFromHomology

486. PC phospholipase D (1-16:0, 2-16:1), cell envelope, EC 3.1.4.4
   phosphatidylcholine (1-16:0, 2-16:1) + H2O => choline + H+ + phosphatidate (1-16:0, 2-16:1)  (cell envelope)
   Genes: Hanpo2_97364
   Evidence: PMID 22345606
   Note: Included by getModelFromHomology

487. PC phospholipase D (1-16:1, 2-16:1), cell envelope, EC 3.1.4.4
   H2O + phosphatidylcholine (1-16:1, 2-16:1) => choline + H+ + phosphatidate (1-16:1, 2-16:1)  (cell envelope)
   Genes: Hanpo2_97364
   Evidence: PMID 22345606
   Note: Included by getModelFromHomology

488. PC phospholipase D (1-18:0, 2-16:1), cell envelope, EC 3.1.4.4
   H2O + phosphatidylcholine (1-18:0, 2-16:1) => choline + H+ + phosphatidate (1-18:0, 2-16:1)  (cell envelope)
   Genes: Hanpo2_97364
   Evidence: PMID 22345606
   Note: Included by getModelFromHomology

489. PC phospholipase D (1-18:1, 2-16:1), cell envelope, EC 3.1.4.4
   H2O + phosphatidylcholine (1-18:1, 2-16:1) => choline + H+ + phosphatidate (1-18:1, 2-16:1)  (cell envelope)
   Genes: Hanpo2_97364
   Evidence: PMID 22345606
   Note: Included by getModelFromHomology

490. PC phospholipase D (1-16:0, 2-18:1), cell envelope, EC 3.1.4.4
   H2O + phosphatidylcholine (1-16:0, 2-18:1) => choline + H+ + phosphatidate (1-16:0, 2-18:1)  (cell envelope)
   Genes: Hanpo2_97364
   Evidence: PMID 22345606
   Note: Included by getModelFromHomology

491. PC phospholipase D (1-16:1, 2-18:1), cell envelope, EC 3.1.4.4
   H2O + phosphatidylcholine (1-16:1, 2-18:1) => choline + H+ + phosphatidate (1-16:1, 2-18:1)  (cell envelope)
   Genes: Hanpo2_97364
   Evidence: PMID 22345606
   Note: Included by getModelFromHomology

492. PC phospholipase D (1-18:0, 2-18:1), cell envelope, EC 3.1.4.4
   H2O + phosphatidylcholine (1-18:0, 2-18:1) => choline + H+ + phosphatidate (1-18:0, 2-18:1)  (cell envelope)
   Genes: Hanpo2_97364
   Evidence: PMID 22345606
   Note: Included by getModelFromHomology

493. PC phospholipase D (1-18:1, 2-18:1), cell envelope, EC 3.1.4.4
   H2O + phosphatidylcholine (1-18:1, 2-18:1) => choline + H+ + phosphatidate (1-18:1, 2-18:1)  (cell envelope)
   Genes: Hanpo2_97364
   Evidence: PMID 22345606
   Note: Included by getModelFromHomology

494. DGPP phosphatase (1-16:0, 2-16:1), vacuolar membrane, EC 3.1.3.4, 3.1.3.81
   H2O + 1,2-diacylglycerol 3-diphosphate (1-16:0, 2-16:1) => phosphatidate (1-16:0, 2-16:1) + phosphate + H+  (vacuolar membrane)
   Genes: Hanpo2_103253 or Hanpo2_7041
   Evidence: PMID 22345606
   Note: Included by getModelFromHomology

495. PA phosphatase (1-16:0, 2-16:1), vacuolar membrane, EC 3.1.3.4, 3.1.3.81
   phosphatidate (1-16:0, 2-16:1) + H2O => phosphate + diglyceride (1-16:0, 2-16:1)  (vacuolar membrane)
   Genes: Hanpo2_103253 or Hanpo2_7041
   Evidence: PMID 22345606
   Note: Included by getModelFromHomology

496. DGPP phosphatase (1-16:1, 2-16:1), vacuolar membrane, EC 3.1.3.4, 3.1.3.81
   H2O + 1,2-diacylglycerol 3-diphosphate (1-16:1, 2-16:1) => phosphate + phosphatidate (1-16:1, 2-16:1) + H+  (vacuolar membrane)
   Genes: Hanpo2_103253 or Hanpo2_7041
   Evidence: PMID 22345606
   Note: Included by getModelFromHomology

497. PA phosphatase (1-16:1, 2-16:1), vacuolar membrane, EC 3.1.3.4, 3.1.3.81
   H2O + phosphatidate (1-16:1, 2-16:1) => phosphate + diglyceride (1-16:1, 2-16:1)  (vacuolar membrane)
   Genes: Hanpo2_103253 or Hanpo2_7041
   Evidence: PMID 22345606
   Note: Included by getModelFromHomology

498. DGPP phosphatase (1-18:0, 2-16:1), vacuolar membrane, EC 3.1.3.4, 3.1.3.81
   H2O + 1,2-diacylglycerol 3-diphosphate (1-18:0, 2-16:1) => phosphate + phosphatidate (1-18:0, 2-16:1) + H+  (vacuolar membrane)
   Genes: Hanpo2_103253 or Hanpo2_7041
   Evidence: PMID 22345606
   Note: Included by getModelFromHomology

499. PA phosphatase (1-18:0, 2-16:1), vacuolar membrane, EC 3.1.3.4, 3.1.3.81
   H2O + phosphatidate (1-18:0, 2-16:1) => phosphate + diglyceride (1-18:0, 2-16:1)  (vacuolar membrane)
   Genes: Hanpo2_103253 or Hanpo2_7041
   Evidence: PMID 22345606
   Note: Included by getModelFromHomology

500. DGPP phosphatase (1-18:1, 2-16:1), vacuolar membrane, EC 3.1.3.4, 3.1.3.81
   H2O + 1,2-diacylglycerol 3-diphosphate (1-18:1, 2-16:1) => phosphate + phosphatidate (1-18:1, 2-16:1) + H+  (vacuolar membrane)
   Genes: Hanpo2_103253 or Hanpo2_7041
   Evidence: PMID 22345606
   Note: Included by getModelFromHomology

501. PA phosphatase (1-18:1, 2-16:1), vacuolar membrane, EC 3.1.3.4, 3.1.3.81
   H2O + phosphatidate (1-18:1, 2-16:1) => phosphate + diglyceride (1-18:1, 2-16:1)  (vacuolar membrane)
   Genes: Hanpo2_103253 or Hanpo2_7041
   Evidence: PMID 22345606
   Note: Included by getModelFromHomology

502. DGPP phosphatase (1-16:0, 2-18:1), vacuolar membrane, EC 3.1.3.4, 3.1.3.81
   H2O + 1,2-diacylglycerol 3-diphosphate (1-16:0, 2-18:1) => phosphate + phosphatidate (1-16:0, 2-18:1) + H+  (vacuolar membrane)
   Genes: Hanpo2_103253 or Hanpo2_7041
   Evidence: PMID 22345606
   Note: Included by getModelFromHomology

503. PA phosphatase (1-16:0, 2-18:1), vacuolar membrane, EC 3.1.3.4, 3.1.3.81
   H2O + phosphatidate (1-16:0, 2-18:1) => phosphate + diglyceride (1-16:0, 2-18:1)  (vacuolar membrane)
   Genes: Hanpo2_103253 or Hanpo2_7041
   Evidence: PMID 22345606
   Note: Included by getModelFromHomology

504. DGPP phosphatase (1-16:1, 2-18:1), vacuolar membrane, EC 3.1.3.4, 3.1.3.81
   H2O + 1,2-diacylglycerol 3-diphosphate (1-16:1, 2-18:1) => phosphate + phosphatidate (1-16:1, 2-18:1) + H+  (vacuolar membrane)
   Genes: Hanpo2_103253 or Hanpo2_7041
   Evidence: PMID 22345606
   Note: Included by getModelFromHomology

505. PA phosphatase (1-16:1, 2-18:1), vacuolar membrane, EC 3.1.3.4, 3.1.3.81
   H2O + phosphatidate (1-16:1, 2-18:1) => phosphate + diglyceride (1-16:1, 2-18:1)  (vacuolar membrane)
   Genes: Hanpo2_103253 or Hanpo2_7041
   Evidence: PMID 22345606
   Note: Included by getModelFromHomology

506. DGPP phosphatase (1-18:0, 2-18:1), vacuolar membrane, EC 3.1.3.4, 3.1.3.81
   H2O + 1,2-diacylglycerol 3-diphosphate (1-18:0, 2-18:1) => phosphate + phosphatidate (1-18:0, 2-18:1) + H+  (vacuolar membrane)
   Genes: Hanpo2_103253 or Hanpo2_7041
   Evidence: PMID 22345606
   Note: Included by getModelFromHomology

507. PA phosphatase (1-18:0, 2-18:1), vacuolar membrane, EC 3.1.3.4, 3.1.3.81
   H2O + phosphatidate (1-18:0, 2-18:1) => phosphate + diglyceride (1-18:0, 2-18:1)  (vacuolar membrane)
   Genes: Hanpo2_103253 or Hanpo2_7041
   Evidence: PMID 22345606
   Note: Included by getModelFromHomology

508. DGPP phosphatase (1-18:1, 2-18:1), vacuolar membrane, EC 3.1.3.4, 3.1.3.81
   H2O + 1,2-diacylglycerol 3-diphosphate (1-18:1, 2-18:1) => phosphate + phosphatidate (1-18:1, 2-18:1) + H+  (vacuolar membrane)
   Genes: Hanpo2_103253 or Hanpo2_7041
   Evidence: PMID 22345606
   Note: Included by getModelFromHomology

509. PA phosphatase (1-18:1, 2-18:1), vacuolar membrane, EC 3.1.3.4, 3.1.3.81
   H2O + phosphatidate (1-18:1, 2-18:1) => phosphate + diglyceride (1-18:1, 2-18:1)  (vacuolar membrane)
   Genes: Hanpo2_103253 or Hanpo2_7041
   Evidence: PMID 22345606
   Note: Included by getModelFromHomology

510. lysoPA phosphatase (16:0), vacuolar membrane, EC 3.1.3.4, 3.1.3.81
   H2O + 1-acyl-sn-glycerol 3-phosphate (16:0) => phosphate + 1-monoglyceride (16:0)  (vacuolar membrane)
   Genes: Hanpo2_103253 or Hanpo2_7041
   Evidence: PMID 22345606
   Note: Included by getModelFromHomology

511. lysoPA phosphatase (16:1), vacuolar membrane, EC 3.1.3.4, 3.1.3.81
   H2O + 1-acyl-sn-glycerol 3-phosphate (16:1) => phosphate + 1-monoglyceride (16:1)  (vacuolar membrane)
   Genes: Hanpo2_103253 or Hanpo2_7041
   Evidence: PMID 22345606
   Note: Included by getModelFromHomology

512. lysoPA phosphatase (18:0), vacuolar membrane, EC 3.1.3.4, 3.1.3.81
   H2O + 1-acyl-sn-glycerol 3-phosphate (18:0) => phosphate + 1-monoglyceride (18:0)  (vacuolar membrane)
   Genes: Hanpo2_103253 or Hanpo2_7041
   Evidence: PMID 22345606
   Note: Included by getModelFromHomology

513. lysoPA phosphatase (18:1), vacuolar membrane, EC 3.1.3.4, 3.1.3.81
   H2O + 1-acyl-sn-glycerol 3-phosphate (18:1) => phosphate + 1-monoglyceride (18:1)  (vacuolar membrane)
   Genes: Hanpo2_103253 or Hanpo2_7041
   Evidence: PMID 22345606
   Note: Included by getModelFromHomology

514. PC phospholipase A2 (1-16:0, 2-16:1), lipid particle, EC 3.1.1.3
   H2O + phosphatidylcholine (1-16:0, 2-16:1) => H+ + palmitoleate + 1-acylglycerophosphocholine (16:0)  (lipid particle)
   Genes: Hanpo2_16477
   Evidence: PMID 22345606
   Note: Included by getModelFromHomology

515. PC phospholipase A2 (1-16:1, 2-16:1), lipid particle, EC 3.1.1.3
   H2O + phosphatidylcholine (1-16:1, 2-16:1) => H+ + palmitoleate + 1-acylglycerophosphocholine (16:1)  (lipid particle)
   Genes: Hanpo2_16477
   Evidence: PMID 22345606
   Note: Included by getModelFromHomology

516. PC phospholipase A2 (1-18:0, 2-16:1), lipid particle, EC 3.1.1.3
   H2O + phosphatidylcholine (1-18:0, 2-16:1) => H+ + palmitoleate + 1-acylglycerophosphocholine (18:0)  (lipid particle)
   Genes: Hanpo2_16477
   Evidence: PMID 22345606
   Note: Included by getModelFromHomology

517. PC phospholipase A2 (1-18:1, 2-16:1), lipid particle, EC 3.1.1.3
   H2O + phosphatidylcholine (1-18:1, 2-16:1) => H+ + palmitoleate + 1-acylglycerophosphocholine (18:1)  (lipid particle)
   Genes: Hanpo2_16477
   Evidence: PMID 22345606
   Note: Included by getModelFromHomology

518. PC phospholipase A2 (1-16:0, 2-18:1), lipid particle, EC 3.1.1.3
   H2O + phosphatidylcholine (1-16:0, 2-18:1) => H+ + oleate + 1-acylglycerophosphocholine (16:0)  (lipid particle)
   Genes: Hanpo2_16477
   Evidence: PMID 22345606
   Note: Included by getModelFromHomology

519. PC phospholipase A2 (1-16:1, 2-18:1), lipid particle, EC 3.1.1.3
   H2O + phosphatidylcholine (1-16:1, 2-18:1) => H+ + oleate + 1-acylglycerophosphocholine (16:1)  (lipid particle)
   Genes: Hanpo2_16477
   Evidence: PMID 22345606
   Note: Included by getModelFromHomology

520. PC phospholipase A2 (1-18:0, 2-18:1), lipid particle, EC 3.1.1.3
   H2O + phosphatidylcholine (1-18:0, 2-18:1) => H+ + oleate + 1-acylglycerophosphocholine (18:0)  (lipid particle)
   Genes: Hanpo2_16477
   Evidence: PMID 22345606
   Note: Included by getModelFromHomology

521. PC phospholipase A2 (1-18:1, 2-18:1), lipid particle, EC 3.1.1.3
   H2O + phosphatidylcholine (1-18:1, 2-18:1) => H+ + oleate + 1-acylglycerophosphocholine (18:1)  (lipid particle)
   Genes: Hanpo2_16477
   Evidence: PMID 22345606
   Note: Included by getModelFromHomology

522. PE phospholipase A2 (1-16:0, 2-16:1), lipid particle, EC 3.1.1.3
   H2O + phosphatidylethanolamine (1-16:0, 2-16:1) => H+ + palmitoleate + 1-acylglycerophosphoethanolamine (16:0)  (lipid particle)
   Genes: Hanpo2_16477 or Hanpo2_16847
   Evidence: PMID 22345606
   Note: Included by getModelFromHomology

523. PE phospholipase A2 (1-16:1, 2-16:1), lipid particle, EC 3.1.1.3
   H2O + phosphatidylethanolamine (1-16:1, 2-16:1) => H+ + palmitoleate + 1-acylglycerophosphoethanolamine (16:1)  (lipid particle)
   Genes: Hanpo2_16477 or Hanpo2_16847
   Evidence: PMID 22345606
   Note: Included by getModelFromHomology

524. PE phospholipase A2 (1-18:0, 2-16:1), lipid particle, EC 3.1.1.3
   H2O + phosphatidylethanolamine (1-18:0, 2-16:1) => H+ + palmitoleate + 1-acylglycerophosphoethanolamine (18:0)  (lipid particle)
   Genes: Hanpo2_16477 or Hanpo2_16847
   Evidence: PMID 22345606
   Note: Included by getModelFromHomology

525. PE phospholipase A2 (1-18:1, 2-16:1), lipid particle, EC 3.1.1.3
   H2O + phosphatidylethanolamine (1-18:1, 2-16:1) => H+ + palmitoleate + 1-acylglycerophosphoethanolamine (18:1)  (lipid particle)
   Genes: Hanpo2_16477 or Hanpo2_16847
   Evidence: PMID 22345606
   Note: Included by getModelFromHomology

526. PE phospholipase A2 (1-16:0, 2-18:1), lipid particle, EC 3.1.1.3
   H2O + phosphatidylethanolamine (1-16:0, 2-18:1) => H+ + oleate + 1-acylglycerophosphoethanolamine (16:0)  (lipid particle)
   Genes: Hanpo2_16477 or Hanpo2_17449 or Hanpo2_98096
   Evidence: PMID 22345606
   Note: Included by getModelFromHomology

527. PE phospholipase A2 (1-16:1, 2-18:1), lipid particle, EC 3.1.1.3
   H2O + phosphatidylethanolamine (1-16:1, 2-18:1) => H+ + oleate + 1-acylglycerophosphoethanolamine (16:1)  (lipid particle)
   Genes: Hanpo2_16477 or Hanpo2_16847
   Evidence: PMID 22345606
   Note: Included by getModelFromHomology

528. PE phospholipase A2 (1-18:0, 2-18:1), lipid particle, EC 3.1.1.3
   H2O + phosphatidylethanolamine (1-18:0, 2-18:1) => H+ + oleate + 1-acylglycerophosphoethanolamine (18:0)  (lipid particle)
   Genes: Hanpo2_16477 or Hanpo2_17449 or Hanpo2_98096
   Evidence: PMID 22345606
   Note: Included by getModelFromHomology

529. PE phospholipase A2 (1-18:1, 2-18:1), lipid particle, EC 3.1.1.3
   H2O + phosphatidylethanolamine (1-18:1, 2-18:1) => H+ + oleate + 1-acylglycerophosphoethanolamine (18:1)  (lipid particle)
   Genes: Hanpo2_16477 or Hanpo2_17449 or Hanpo2_98096
   Evidence: PMID 22345606
   Note: Included by getModelFromHomology

530. raffinose invertase, EC 5.3.1.16
   raffinose => D-fructose + melibiose  (extracellular)
   Genes: Hanpo2_76992
   Evidence: PMID 4967422
   Note: Included by getModelFromHomology

531. mitochondrial alcohol dehydrogenase, EC 1.1.1.1
   acetaldehyde + H+ + NADH => ethanol + NAD  (mitochondrion)
   Genes: Hanpo2_15412 or Hanpo2_82460
   Evidence: PMID 12499363
   Note: Included by getModelFromHomology

532. aldehyde dehydrogenase (2-methylbutanol, NAD), EC 1.1.1.1
   2-methylbutanal + H+ + NADH => 2-methylbutanol + NAD  (mitochondrion)
   Genes: Hanpo2_15412 or Hanpo2_82460
   Evidence: PMID 12499363
   Note: Included by getModelFromHomology

533. aldehyde dehydrogenase (2-phenylethanol, NAD), EC 1.1.1.1
   H+ + NADH + phenylacetaldehyde => 2-phenylethanol + NAD  (mitochondrion)
   Genes: Hanpo2_15412 or Hanpo2_82460
   Evidence: PMID 12499363
   Note: Included by getModelFromHomology

534. aldehyde dehydrogenase (isoamyl alcohol, NAD), EC 1.1.1.1
   3-methylbutanal + H+ + NADH => isoamylol + NAD  (mitochondrion)
   Genes: Hanpo2_15412 or Hanpo2_82460
   Evidence: PMID 12499363
   Note: Included by getModelFromHomology

535. aldehyde dehydrogenase (isobutyl alcohol, NAD), EC 1.1.1.1
   H+ + isobutyraldehyde + NADH => isobutanol + NAD  (mitochondrion)
   Genes: Hanpo2_15412 or Hanpo2_82460
   Evidence: PMID 12499363
   Note: Included by getModelFromHomology

536. aldehyde dehydrogenase (tryptophol, NAD), EC 1.1.1.1
   H+ + indol-3-ylacetaldehyde + NADH => NAD + tryptophol  (mitochondrion)
   Genes: Hanpo2_15412 or Hanpo2_82460
   Evidence: PMID 12499363
   Note: Included by getModelFromHomology

537. hexokinase (D-fructose:ATP), EC 2.7.1.1
   ATP + D-fructose => ADP + D-fructose 6-phosphate + H+  (cytoplasm)
   Genes: Hanpo2_51058 or Hanpo2_99403
   Note: Included by getModelFromHomology

538. hexokinase (D-mannose:ATP), EC 2.7.1.1
   ATP + D-mannose => ADP + D-mannose 6-phosphate + H+  (cytoplasm)
   Genes: Hanpo2_51058 or Hanpo2_99403
   Note: Included by getModelFromHomology

539. TAG lipase (1-16:0, 2-16:1, 3-16:0), lipid particle, EC 3.1.1.-, 3.1.1.3
   triglyceride (1-16:0, 2-16:1, 3-16:0) + H2O => H+ + palmitate + diglyceride (1-16:0, 2-16:1)  (lipid particle)
   Genes: Hanpo2_16477 or Hanpo2_16495 or Hanpo2_99867
   Evidence: PMID 22345606
   Note: Included by getModelFromHomology

540. TAG lipase (1-16:0, 2-16:1, 3-16:1), lipid particle, EC 3.1.1.-, 3.1.1.3
   triglyceride (1-16:0, 2-16:1, 3-16:1) + H2O => H+ + palmitoleate + diglyceride (1-16:0, 2-16:1)  (lipid particle)
   Genes: Hanpo2_16477 or Hanpo2_99867
   Evidence: PMID 22345606
   Note: Included by getModelFromHomology

541. TAG lipase (1-16:0, 2-16:1, 3-18:0), lipid particle, EC 3.1.1.-, 3.1.1.3
   triglyceride (1-16:0, 2-16:1, 3-18:0) + H2O => H+ + stearate + diglyceride (1-16:0, 2-16:1)  (lipid particle)
   Genes: Hanpo2_16477 or Hanpo2_99867
   Evidence: PMID 22345606
   Note: Included by getModelFromHomology

542. TAG lipase (1-16:0, 2-16:1, 3-18:1), lipid particle, EC 3.1.1.-, 3.1.1.3
   triglyceride (1-16:0, 2-16:1, 3-18:1) + H2O => H+ + oleate + diglyceride (1-16:0, 2-16:1)  (lipid particle)
   Genes: Hanpo2_16477 or Hanpo2_99867
   Evidence: PMID 22345606
   Note: Included by getModelFromHomology

543. TAG lipase (1-16:1, 2-16:1, 3-16:0), lipid particle, EC 3.1.1.-, 3.1.1.3
   triglyceride (1-16:1, 2-16:1, 3-16:0) + H2O => H+ + palmitate + diglyceride (1-16:1, 2-16:1)  (lipid particle)
   Genes: Hanpo2_16477 or Hanpo2_99867
   Evidence: PMID 22345606
   Note: Included by getModelFromHomology

544. TAG lipase (1-16:1, 2-16:1, 3-16:1), lipid particle, EC 3.1.1.-, 3.1.1.3
   triglyceride (1-16:1, 2-16:1, 3-16:1) + H2O => H+ + palmitoleate + diglyceride (1-16:1, 2-16:1)  (lipid particle)
   Genes: Hanpo2_16477 or Hanpo2_99867
   Evidence: PMID 22345606
   Note: Included by getModelFromHomology

545. TAG lipase (1-16:1, 2-16:1, 3-18:0), lipid particle, EC 3.1.1.-, 3.1.1.3
   triglyceride (1-16:1, 2-16:1, 3-18:0) + H2O => H+ + stearate + diglyceride (1-16:1, 2-16:1)  (lipid particle)
   Genes: Hanpo2_16477 or Hanpo2_99867
   Evidence: PMID 22345606
   Note: Included by getModelFromHomology

546. TAG lipase (1-16:1, 2-16:1, 3-18:1), lipid particle, EC 3.1.1.-, 3.1.1.3
   triglyceride (1-16:1, 2-16:1, 3-18:1) + H2O => H+ + oleate + diglyceride (1-16:1, 2-16:1)  (lipid particle)
   Genes: Hanpo2_16477 or Hanpo2_99867
   Evidence: PMID 22345606
   Note: Included by getModelFromHomology

547. TAG lipase (1-18:0, 2-16:1, 3-16:0), lipid particle, EC 3.1.1.-, 3.1.1.3
   triglyceride (1-18:0, 2-16:1, 3-16:0) + H2O => H+ + palmitate + diglyceride (1-18:0, 2-16:1)  (lipid particle)
   Genes: Hanpo2_16477 or Hanpo2_99867
   Evidence: PMID 22345606
   Note: Included by getModelFromHomology

548. TAG lipase (1-18:0, 2-16:1, 3-16:1), lipid particle, EC 3.1.1.-, 3.1.1.3
   triglyceride (1-18:0, 2-16:1, 3-16:1) + H2O => H+ + palmitoleate + diglyceride (1-18:0, 2-16:1)  (lipid particle)
   Genes: Hanpo2_16477 or Hanpo2_99867
   Evidence: PMID 22345606
   Note: Included by getModelFromHomology

549. TAG lipase (1-18:0, 2-16:1, 3-18:0), lipid particle, EC 3.1.1.-, 3.1.1.3
   triglyceride (1-18:0, 2-16:1, 3-18:0) + H2O => H+ + stearate + diglyceride (1-18:0, 2-16:1)  (lipid particle)
   Genes: Hanpo2_16477 or Hanpo2_99867
   Evidence: PMID 22345606
   Note: Included by getModelFromHomology

550. TAG lipase (1-18:0, 2-16:1, 3-18:1), lipid particle, EC 3.1.1.-, 3.1.1.3
   triglyceride (1-18:0, 2-16:1, 3-18:1) + H2O => H+ + oleate + diglyceride (1-18:0, 2-16:1)  (lipid particle)
   Genes: Hanpo2_16477 or Hanpo2_99867
   Evidence: PMID 22345606
   Note: Included by getModelFromHomology

551. TAG lipase (1-18:1, 2-16:1, 3-16:0), lipid particle, EC 3.1.1.-, 3.1.1.3
   triglyceride (1-18:1, 2-16:1, 3-16:0) + H2O => H+ + palmitate + diglyceride (1-18:1, 2-16:1)  (lipid particle)
   Genes: Hanpo2_16477 or Hanpo2_99867
   Evidence: PMID 22345606
   Note: Included by getModelFromHomology

552. TAG lipase (1-18:1, 2-16:1, 3-16:1), lipid particle, EC 3.1.1.-, 3.1.1.3
   triglyceride (1-18:1, 2-16:1, 3-16:1) + H2O => H+ + palmitoleate + diglyceride (1-18:1, 2-16:1)  (lipid particle)
   Genes: Hanpo2_16477 or Hanpo2_99867
   Evidence: PMID 22345606
   Note: Included by getModelFromHomology

553. TAG lipase (1-18:1, 2-16:1, 3-18:0), lipid particle, EC 3.1.1.-, 3.1.1.3
   triglyceride (1-18:1, 2-16:1, 3-18:0) + H2O => H+ + stearate + diglyceride (1-18:1, 2-16:1)  (lipid particle)
   Genes: Hanpo2_16477 or Hanpo2_99867
   Evidence: PMID 22345606
   Note: Included by getModelFromHomology

554. TAG lipase (1-18:1, 2-16:1, 3-18:1), lipid particle, EC 3.1.1.-, 3.1.1.3
   triglyceride (1-18:1, 2-16:1, 3-18:1) + H2O => H+ + oleate + diglyceride (1-18:1, 2-16:1)  (lipid particle)
   Genes: Hanpo2_16477 or Hanpo2_99867
   Evidence: PMID 22345606
   Note: Included by getModelFromHomology

555. TAG lipase (1-16:0, 2-18:1, 3-16:0), lipid particle, EC 3.1.1.-, 3.1.1.3
   triglyceride (1-16:0, 2-18:1, 3-16:0) + H2O => H+ + palmitate + diglyceride (1-16:0, 2-18:1)  (lipid particle)
   Genes: Hanpo2_16477 or Hanpo2_16495 or Hanpo2_99867
   Evidence: PMID 22345606
   Note: Included by getModelFromHomology

556. TAG lipase (1-16:0, 2-18:1, 3-16:1), lipid particle, EC 3.1.1.-, 3.1.1.3
   triglyceride (1-16:0, 2-18:1, 3-16:1) + H2O => H+ + palmitoleate + diglyceride (1-16:0, 2-18:1)  (lipid particle)
   Genes: Hanpo2_16477 or Hanpo2_99867
   Evidence: PMID 22345606
   Note: Included by getModelFromHomology

557. TAG lipase (1-16:0, 2-18:1, 3-18:0), lipid particle, EC 3.1.1.-, 3.1.1.3
   triglyceride (1-16:0, 2-18:1, 3-18:0) + H2O => H+ + stearate + diglyceride (1-16:0, 2-18:1)  (lipid particle)
   Genes: Hanpo2_16477 or Hanpo2_99867
   Evidence: PMID 22345606
   Note: Included by getModelFromHomology

558. TAG lipase (1-16:0, 2-18:1, 3-18:1), lipid particle, EC 3.1.1.-, 3.1.1.3
   triglyceride (1-16:0, 2-18:1, 3-18:1) + H2O => H+ + oleate + diglyceride (1-16:0, 2-18:1)  (lipid particle)
   Genes: Hanpo2_16477 or Hanpo2_99867
   Evidence: PMID 22345606
   Note: Included by getModelFromHomology

559. TAG lipase (1-16:1, 2-18:1, 3-16:0), lipid particle, EC 3.1.1.-, 3.1.1.3
   triglyceride (1-16:1, 2-18:1, 3-16:0) + H2O => H+ + palmitate + diglyceride (1-16:1, 2-18:1)  (lipid particle)
   Genes: Hanpo2_16477 or Hanpo2_99867
   Evidence: PMID 22345606
   Note: Included by getModelFromHomology

560. TAG lipase (1-16:1, 2-18:1, 3-16:1), lipid particle, EC 3.1.1.-, 3.1.1.3
   triglyceride (1-16:1, 2-18:1, 3-16:1) + H2O => H+ + palmitoleate + diglyceride (1-16:1, 2-18:1)  (lipid particle)
   Genes: Hanpo2_16477 or Hanpo2_99867
   Evidence: PMID 22345606
   Note: Included by getModelFromHomology

561. TAG lipase (1-16:1, 2-18:1, 3-18:0), lipid particle, EC 3.1.1.-, 3.1.1.3
   triglyceride (1-16:1, 2-18:1, 3-18:0) + H2O => H+ + stearate + diglyceride (1-16:1, 2-18:1)  (lipid particle)
   Genes: Hanpo2_16477 or Hanpo2_99867
   Evidence: PMID 22345606
   Note: Included by getModelFromHomology

562. TAG lipase (1-16:1, 2-18:1, 3-18:1), lipid particle, EC 3.1.1.-, 3.1.1.3
   triglyceride (1-16:1, 2-18:1, 3-18:1) + H2O => H+ + oleate + diglyceride (1-16:1, 2-18:1)  (lipid particle)
   Genes: Hanpo2_16477 or Hanpo2_99867
   Evidence: PMID 22345606
   Note: Included by getModelFromHomology

563. TAG lipase (1-18:0, 2-18:1, 3-16:0), lipid particle, EC 3.1.1.-, 3.1.1.3
   triglyceride (1-18:0, 2-18:1, 3-16:0) + H2O => H+ + palmitate + diglyceride (1-18:0, 2-18:1)  (lipid particle)
   Genes: Hanpo2_16477 or Hanpo2_16495 or Hanpo2_99867
   Evidence: PMID 22345606
   Note: Included by getModelFromHomology

564. TAG lipase (1-18:0, 2-18:1, 3-16:1), lipid particle, EC 3.1.1.-, 3.1.1.3
   triglyceride (1-18:0, 2-18:1, 3-16:1) + H2O => H+ + palmitoleate + diglyceride (1-18:0, 2-18:1)  (lipid particle)
   Genes: Hanpo2_16477 or Hanpo2_99867
   Evidence: PMID 22345606
   Note: Included by getModelFromHomology

565. TAG lipase (1-18:0, 2-18:1, 3-18:0), lipid particle, EC 3.1.1.-, 3.1.1.3
   triglyceride (1-18:0, 2-18:1, 3-18:0) + H2O => H+ + stearate + diglyceride (1-18:0, 2-18:1)  (lipid particle)
   Genes: Hanpo2_16477 or Hanpo2_16495 or Hanpo2_99867
   Evidence: PMID 22345606
   Note: Included by getModelFromHomology

566. TAG lipase (1-18:0, 2-18:1, 3-18:1), lipid particle, EC 3.1.1.-, 3.1.1.3
   triglyceride (1-18:0, 2-18:1, 3-18:1) + H2O => H+ + oleate + diglyceride (1-18:0, 2-18:1)  (lipid particle)
   Genes: Hanpo2_16477 or Hanpo2_99867
   Evidence: PMID 22345606
   Note: Included by getModelFromHomology

567. TAG lipase (1-18:1, 2-18:1, 3-16:0), lipid particle, EC 3.1.1.-, 3.1.1.3
   triglyceride (1-18:1, 2-18:1, 3-16:0) + H2O => H+ + palmitate + diglyceride (1-18:1, 2-18:1)  (lipid particle)
   Genes: Hanpo2_16477 or Hanpo2_16495 or Hanpo2_99867
   Evidence: PMID 22345606
   Note: Included by getModelFromHomology

568. TAG lipase (1-18:1, 2-18:1, 3-16:1), lipid particle, EC 3.1.1.-, 3.1.1.3
   triglyceride (1-18:1, 2-18:1, 3-16:1) + H2O => H+ + palmitoleate + diglyceride (1-18:1, 2-18:1)  (lipid particle)
   Genes: Hanpo2_16477 or Hanpo2_99867
   Evidence: PMID 22345606
   Note: Included by getModelFromHomology

569. TAG lipase (1-18:1, 2-18:1, 3-18:0), lipid particle, EC 3.1.1.-, 3.1.1.3
   triglyceride (1-18:1, 2-18:1, 3-18:0) + H2O => H+ + stearate + diglyceride (1-18:1, 2-18:1)  (lipid particle)
   Genes: Hanpo2_16477 or Hanpo2_16495 or Hanpo2_99867
   Evidence: PMID 22345606
   Note: Included by getModelFromHomology

570. TAG lipase (1-18:1, 2-18:1, 3-18:1), lipid particle, EC 3.1.1.-, 3.1.1.3
   triglyceride (1-18:1, 2-18:1, 3-18:1) + H2O => H+ + oleate + diglyceride (1-18:1, 2-18:1)  (lipid particle)
   Genes: Hanpo2_16477 or Hanpo2_16495 or Hanpo2_99867
   Evidence: PMID 22345606
   Note: Included by getModelFromHomology

571. glycerol-3-phosphate dehydrogenase (fad), EC 1.1.5.3
   FAD + glycerol 3-phosphate => dihydroxyacetone phosphate + FADH2  (mitochondrion)
   Genes: Hanpo2_16889
   Note: Included by getModelFromHomology

572. glycerol-3-phosphate dehydrogenase (NAD), EC 1.1.1.8
   dihydroxyacetone phosphate + H+ + NADH => glycerol 3-phosphate + NAD  (mitochondrion)
   Genes: Hanpo2_16566
   Note: Included by getModelFromHomology

Subsystem: Biosynthesis of secondary metabolites